EIF5A hypusination in Trichophyton rubrum CBS 118892

Class: Protein modification. Proteins placed by automatic annotation (unreviewed entries).

Member: deoxyhypusine monooxygenase (EC 1.14.99.29). Genes: LIA1 (TERG_04990, F2SQX5)
  [eIF5A protein]-deoxyhypusine + AH2 + O2 = [eIF5A protein]-hypusine + A + H2O [RHEA:14101]
